Tricarboxylic acid cycle in Pseudomonas oryzae

Class: Carbohydrate metabolism. Proteins placed by automatic annotation (unreviewed entries).

Sub-pathway: succinate from succinyl-CoA (ligase route)
Step 1 of 1: succinate--CoA ligase (ADP-forming) (EC 6.2.1.5); succinate--CoA ligase (GDP-forming) (EC 6.2.1.4). Genes: sucD (SAMN05216221_1807, A0A1H1S5M3), sucC (SAMN05216221_1808, A0A1H1S6D8)
  succinate + ATP + CoA = succinyl-CoA + ADP + phosphate [RHEA:17661]
  GTP + succinate + CoA = succinyl-CoA + GDP + phosphate [RHEA:22120]

Sub-pathway: fumarate from succinate (eukaryal route)
Step 1 of 1: succinate dehydrogenase (EC 1.3.5.1). Genes: SAMN05216221_1814 (A0A1H1S6I2)
  a quinone + succinate = fumarate + a quinol [RHEA:40523]

Sub-pathway: (S)-malate from fumarate
Step 1 of 1: fumarate hydratase (EC 4.2.1.2). Genes: fumC (SAMN05216221_2493, A0A1H1ULT3)
  (S)-malate = fumarate + H2O [RHEA:12460]

Sub-pathway: oxaloacetate from (S)-malate (quinone route)
Step 1 of 1: malate dehydrogenase (quinone) (EC 1.1.5.4). Genes: mqo (SAMN05216221_2488, A0A1H1UL85)
  (S)-malate + a quinone = a quinol + oxaloacetate [RHEA:46012]

Sub-pathway: isocitrate from oxaloacetate
Step 1 of 2: citrate synthase (unknown stereospecificity) (EC 2.3.3.16); citrate (Si)-synthase (EC 2.3.3.1). Genes: SAMN05216221_1817 (A0A1H1S704)
  oxaloacetate + acetyl-CoA + H2O = citrate + CoA + H(+) [RHEA:16845]
Step 1 of 2: citrate synthase (unknown stereospecificity) (EC 2.3.3.16); citrate (Si)-synthase (EC 2.3.3.1); 2-methylcitrate synthase (EC 2.3.3.5). Genes: SAMN05216221_0488 (A0A1H1MF08), SAMN05216221_1095 (A0A1H1PJ64)
  oxaloacetate + acetyl-CoA + H2O = citrate + CoA + H(+) [RHEA:16845]
  propanoyl-CoA + oxaloacetate + H2O = (2S,3S)-2-methylcitrate + CoA + H(+) [RHEA:23780]
Step 2 of 2: aconitate hydratase (EC 4.2.1.3); 2-methylisocitrate dehydratase (EC 4.2.1.99). Genes: SAMN05216221_0456 (A0A1H1MAM2), SAMN05216221_1094 (A0A1H1PIV0), SAMN05216221_1760 (A0A1H1S033)
  citrate = D-threo-isocitrate [RHEA:10336]
  (2S,3R)-3-hydroxybutane-1,2,3-tricarboxylate = 2-methyl-cis-aconitate + H2O [RHEA:17941]

Not placed at a step:
Other members. Genes: SAMN05216221_1815 (A0A1H1S715)
